biotin biosynthesis from 8-amino-7-oxononanoate I

Organism: Glycine max
Source: SoyCyc table of 20230103 (computationally predicted pathway/genome database)

Reaction steps:
1. S-adenosyl-L-methionine + (8S)-8-amino-7-oxononanoate <=> S-adenosyl-4-methylsulfanyl-2-oxobutanoate + (7R,8S)-diaminononanoate (EC 2.6.1.62; DAPASYN-RXN)
   enzyme: 7,8-diaminopelargonic acid synthase, encoded by Glyma.13G094700
2. (7R,8S)-diaminononanoate + CO2 + ATP => dethiobiotin + phosphate + ADP + 3 H+ (EC 6.3.3.3; DETHIOBIOTIN-SYN-RXN)
   enzyme: dethiobiotin synthetase, encoded by Glyma.13G094700
3. 2 S-adenosyl-L-methionine + a sulfurated [sulfur carrier] + dethiobiotin + 2 reduced [2Fe-2S] ferredoxin => an unsulfurated [sulfur carrier] + biotin + 2 5'-deoxyadenosine + 2 L-methionine + 2 oxidized [2Fe-2S] ferredoxin (EC 2.8.1.6; 2.8.1.6-RXN)
   enzyme: biotin synthase, encoded by Glyma.14G218300, Glyma.05G229400, Glyma.13G113400, Glyma.11G094200, Glyma.11G044600, Glyma.01G197100, Glyma.08G036802, Glyma.08G073200, Glyma.12G020600, Glyma.17G046300

Genes (11): Glyma.13G094700, Glyma.14G218300, Glyma.05G229400, Glyma.13G113400, Glyma.11G094200, Glyma.11G044600, Glyma.01G197100, Glyma.08G036802, Glyma.08G073200, Glyma.12G020600, Glyma.17G046300

Identifier: PWY0-1507
Synonyms: biotin biosynthesis from 7-keto-8-aminopelargonate
Pathway class: Biotin Biosynthesis
Linked pathways: (8S)-8-amino-7-oxononanoate -> 8-amino-7-oxononanoate biosynthesis I; (8S)-8-amino-7-oxononanoate -> 8-amino-7-oxononanoate biosynthesis I
Evidence in the reference record: experimental

Summary (from the reference record of this pathway):
General information: biotin is a water soluble, heterocyclic cofactor for a small number of enzymes that facilitate the transfer of CO2 during carboxylation, decarboxylation and transcarboxylation reactions involved in fatty acid and carbohydrate metabolism [PMID 11706201, 15012185]. The biotin-requiring enzymes identified so far (including acetyl-CoA carboxylase, CPLX-6021, propionyl-CoA carboxylase, and pyruvate carboxylase) play essential roles in cell metabolism [PMID 8676868]. Biotin may also have functions in metabolism other than its mere catalytic role as an enzyme cofactor. It has been shown that biotin also carries out non-catalytic functions in the expression of methylcrotonyl-CoA carboxylase in Arabidopsis biotin-auxotroph mutants, by modulating and regulating gene expression [PMID 12644697]. Biotin biosynthesis is found in plants, bacteria (see BIOTIN-SYNTHESIS-PWY) and certain fungi. Although animals and most fungi cannot synthesize their own biotin, a daily intake is required for normal growth and development [PMID 11322938]. The biotin biosynthetic pathway has been explored in detail in bacteria (BIOTIN-SYNTHESIS-PWY). The ongoing success in sequencing whole genomes from other organisms has provided evidence that the general steps in bacterial biotin synthesis are conserved in plants [PMID 11322938]. About this pathway: The biotin pathway has been investigated using biotin-auxotroph mutants of bacteria and Arabidopsis thaliana. In Arabidopsis it could be shown that two enzymes correspond to certain mutations bio1 which has been shown to encode the biotin biosynthetic enzyme 7, 8-diaminopelargonic acid aminotransferase [PMID 8676868] and bio2 which encodes for the biotin synthase [PMID 8680961]. Biotin synthase is regarded as a key enzyme of the pathway. Despite of extensive studies the catalytic mechanism of this last step remains enigmatic and all the components involved in the reaction are not known yet. The reaction involves the insertion of a sulfur atom between the C 6 and C 9 of the imidazolidone ring of dethiobiotin and requires S-adenosyl-methionine (AdoMet) and a physiological reduction system to assemble the thiophene ring of biotin [PMID 0009501126]. During the reaction a radical species is generated by the reductive cleavage of AdoMet to introduce sulfur into dethiobiotin [PMID 11322938, 12714594]. The source of the sulfur in plants is not yet established but it has been proposed that biotin synthase itself may act as immediate sulfur donor hence proposing that biotin synthase is a reactant as well as a catalyst [PMID 9920791]. However, the biotin synthase activity could be clearly demonstrated in Arabidopsis utilizing the synthase and accessory proteins from E. coli [PMID 11706201]. It has been shown that mitochondrial components are necessary for the function of the enzyme, acting similar to the flavodoxin reduction system found in E. coli. The mitochondrial components identified were adrenodoxin, adrenodoxin reductase and cystein desulfurase (Nfs1) which proved to be essential for the plant biotin synthase reaction and accommodates the cellular location of the enzyme [PMID 12714594]. While the plant pathway is very similar to the bacterial one, a stable intermediate (9-mercaptodethiobiotin) was identified from cell cultures of lavender which differs from the pathway found in bacterial cells [PMID 8223585]. This compound is involved in the last step in biotin biosynthesis. The reaction, catalyzed by biotin synthase, is very complex and not yet fully understood. Furthermore, biotin synthase is the only enzyme of the pathway which has been investigated in plants on the molecular level [PMID 8680961, 9428635, 11706201, 12714594]. The enzyme catalyzing the first committed step of the biotin biosynthesis, i.e. 8-amino-7-oxononanoate synthase (AtbioF) is localised in the cytosol and not in the mitochondrium as is the last enzyme of the pathway biotin synthase. That strongly indicates that this pathway is compartimentalized which is also in contrast to the bacterial variant [PMID 16299174]. This complex spatial organization of biotin metabolism is comparable to the tetrahydrofolate biosynthesis (tetrahydrofolate biosynthesis II), another vitamin synthesized only by plants and microorganisms.
